1D-myo-inositol hexakisphosphate biosynthesis II (mammalian) in Hapterophycus canaliculatus
Subsystem of phaeogem Hapterophycus canaliculatus MALE, a genome-scale metabolic model of Hapterophycus canaliculatus. It holds 5 reactions and 17 genes.

1. inositol-1,4,5-trisphosphate 3-kinase
   D-myo-inositol (1,4,5)-trisphosphate + ATP => H+ + D-myo-inositol (1,3,4,5)-tetrakisphosphate + ADP  (cytosol)
   Genes: (H_canaliculatus_M_contigs24524_1_1) or (H_canaliculatus_M_contigs63181_1_1)

2. D-myo-Inositol 1,3,4,5-tetrakisphosphate 5-phosphohydrolase
   D-myo-inositol (1,3,4,5)-tetrakisphosphate + H2O => D-myo-inositol (1,3,4)-trisphosphate + phosphate  (cytosol)
   Genes: (H_canaliculatus_M_contigs18618_1_1) or (H_canaliculatus_M_contigs4207_1_1 and H_canaliculatus_M_contigs28173_2_1) or (H_canaliculatus_M_contigs4207_1_1) or (H_canaliculatus_M_contigs18171_1_1 and H_canaliculatus_M_contigs13638_1_1) or (H_canaliculatus_M_contigs11009_1_1) or (H_canaliculatus_M_contigs13638_1_1) or (H_canaliculatus_M_contigs1462_1_1) or (H_canaliculatus_M_contigs34307_1_1)

3. ATP:1D-myo-inositol-1,3,4-trisphosphate 6-phosphotransferase
   D-myo-inositol (1,3,4)-trisphosphate + ATP => H+ + D-myo-inositol (1,3,4,6)-tetrakisphosphate + ADP  (cytosol)
   Genes: (H_canaliculatus_M_contigs18618_1_1) or (H_canaliculatus_M_contigs27244_1_1) or (H_canaliculatus_M_contigs5521_1_1) or (H_canaliculatus_M_contigs3576_1_1) or (H_canaliculatus_M_contigs56167_1_1)

4. ATP:1D-myo-inositol-1,3,4,6-tetrakisphosphate 5-phosphotransferase
   D-myo-inositol (1,3,4,6)-tetrakisphosphate + ATP => H+ + D-myo-inositol 1,3,4,5,6-pentakisphosphate + ADP  (cytosol)
   Genes: H_canaliculatus_M_contigs63181_1_1

5. ATP:1D-myo-inositol 1,3,4,5,6-pentakisphosphate 2-phosphotransferase
   ATP + D-myo-inositol 1,3,4,5,6-pentakisphosphate => ADP + phytate + H+  (cytosol)
   Genes: (H_canaliculatus_M_contigs22777_1_1) or (H_canaliculatus_M_contigs9757_2_1) or (H_canaliculatus_M_contigs74980_1_1 and H_canaliculatus_M_contigs9757_2_1)